One subsystem of 16bestgem Fistulifera solaris, a genome-scale metabolic model of Fistulifera solaris: 3 reactions and 13 genes.

1. CDP-diacylglycerol--glycerol-3-phosphate 3-phosphatidyltransferase
   a CDP-diacylglycerol + sn-glycerol 3-phosphate -> CMP + a phosphatidylglycerophosphate + H+  (cytosol)
   Genes: (FisN_3Lh555 and FisN_3Hh555) or (FisN_36Hu039)

2. PGP phosphatase
   a phosphatidylglycerophosphate + H2O -> a phosphatidylglycerol + phosphate  (cytosol)
   Genes: (FisN_25Hu089) or (FisN_6Hh371 and FisN_6Lh371) or (FisN_14Lh191 and FisN_14Hh191) or (FisN_4Hu524) or (FisN_12Hh275 and FisN_12Lh275)

3. cardiolipin synthase
   2 a phosphatidylglycerol -> a cardiolipin + glycerol  (cytosol)
   Genes: FisN_7Lh319 and FisN_7Hh319

Subsystem: cardiolipin biosynthesis I